Alanine, aspartate and glutamate metabolism - Vagococcus coleopterorum
KEGG pathway vah00250
Organism: Vagococcus coleopterorum (Prokaryotes > Bacteria > Bacilli > Vagococcus)
Projected from a reference pathway through KEGG orthologs, so not all of it need apply to this organism.
Only part of this genome's gene assignments is listed here.
Class: Metabolism > Amino acid metabolism

Reactions:
* L-Glutamate => L-Glutamine. ATP + L-Glutamate + Ammonia <=> ADP + Orthophosphate + L-Glutamine (R00253, EC 6.3.1.2). Catalysed by glutamine synthetase: glnA (G7081_07360).
* L-Glutamine => D-Glucosamine 6-phosphate. L-Glutamine + D-Fructose 6-phosphate <=> L-Glutamate + D-Glucosamine 6-phosphate (R00768, EC 2.6.1.16). Catalysed by glutamine---fructose-6-phosphate transaminase (isomerizing): glmS (G7081_04565).
* Pyruvate => L-Alanine. L-Alanine + NAD+ + H2O <=> Pyruvate + Ammonia + NADH + H+ (R00396, EC 1.4.1.1). Catalysed by alanine dehydrogenase: ald (G7081_05955).
* L-Asparagine => L-Aspartate. L-Asparagine + H2O <=> L-Aspartate + Ammonia (R00485, EC 3.5.1.1). Catalysed by L-asparaginase: G7081_07435.
* L-Aspartate => Fumarate. L-Aspartate <=> Fumarate + Ammonia (R00490, EC 4.3.1.1). Catalysed by aspartate ammonia-lyase: G7081_03275.
* L-Aspartate <=> D-Aspartate (R00491, EC 5.1.1.13). Catalysed by aspartate racemase: G7081_05765.
* L-Aspartate <=> L-Asparagine. ATP + L-Aspartate + L-Glutamine + H2O <=> AMP + Diphosphate + L-Asparagine + L-Glutamate (R00578, EC 6.3.5.4). Catalysed by asparagine synthase (glutamine-hydrolysing): asnB (G7081_05750).
* L-Aspartate => N6-(1,2-Dicarboxyethyl)-AMP. GTP + IMP + L-Aspartate <=> GDP + Orthophosphate + N6-(1,2-Dicarboxyethyl)-AMP (R01135, EC 6.3.4.4). Catalysed by adenylosuccinate synthase: G7081_02160.
* N6-(1,2-Dicarboxyethyl)-AMP => Fumarate. N6-(1,2-Dicarboxyethyl)-AMP <=> Fumarate + AMP (R01083, EC 4.3.2.2). Catalysed by adenylosuccinate lyase: purB (G7081_07500).
